Glycolysis in Microbacterium sediminis

Class: Carbohydrate degradation. Proteins placed by automatic annotation (unreviewed entries).

Sub-pathway: D-glyceraldehyde 3-phosphate and glycerone phosphate from D-glucose
Step 2 of 4: glucose-6-phosphate isomerase (EC 5.3.1.9). Genes: A7J15_05830 (A0A1B9NCT1)
  alpha-D-glucose 6-phosphate = beta-D-fructose 6-phosphate [RHEA:11816]
Step 4 of 4: fructose-bisphosphate aldolase (EC 4.1.2.13). Genes: A7J15_00060 (A0A1B9NFV9)
  beta-D-fructose 1,6-bisphosphate = D-glyceraldehyde 3-phosphate + dihydroxyacetone phosphate [RHEA:14729]

Sub-pathway: D-glyceraldehyde 3-phosphate from glycerone phosphate
Step 1 of 1: triose-phosphate isomerase (EC 5.3.1.1). Genes: tpiA (A7J15_00800, A0A1B9NG86)
  D-glyceraldehyde 3-phosphate = dihydroxyacetone phosphate [RHEA:18585]

Sub-pathway: pyruvate from D-glyceraldehyde 3-phosphate
Step 2 of 5: phosphoglycerate kinase (EC 2.7.2.3). Genes: pgk (A7J15_00795, A0A1B9NGC6)
  (2R)-3-phosphoglycerate + ATP = (2R)-3-phospho-glyceroyl phosphate + ADP [RHEA:14801]
Step 3 of 5: phosphoglycerate mutase (2,3-diphosphoglycerate-dependent) (EC 5.4.2.11); phosphoglycerate mutase (2,3-diphosphoglycerate-independent) (EC 5.4.2.12). Genes: gpmA (A7J15_10965, A0A1B9N828)
  (2R)-2-phosphoglycerate = (2R)-3-phosphoglycerate [RHEA:15901]
Step 4 of 5: phosphopyruvate hydratase (EC 4.2.1.11). Genes: eno (A7J15_11440, A0A1B9NJ01)
  (2R)-2-phosphoglycerate = phosphoenolpyruvate + H2O [RHEA:10164]
Step 5 of 5: pyruvate kinase (EC 2.7.1.40). Genes: A7J15_01370 (A0A1B9NGJ1)
  pyruvate + ATP = phosphoenolpyruvate + ADP + H(+) [RHEA:18157]
